Clusters of the STRING functional association network
Organism: Methanocaldococcus fervens AG86
Each line gives the genes, then the name.

trpC, ACV23940.1, ACV24267.1, trpD, trpE, hisE, hisH, hisC, hisB, hisG, hisD, trpF, trpB, trpA, hisF, hisI, hisA -> Histidine metabolism, and Tryptophan biosynthesis
hisH, hisG, hisD, hisF, hisI, hisA -> Histidine metabolism
trpC, ACV24267.1, trpD, trpE, trpF, trpB, trpA -> Tryptophan biosynthesis
aroC, aroK, aroA, aroD, aroE -> Chorismate biosynthetic process
ACV23847.1, ACV23848.1, purL, pyrI, pyrF, ade, purE, purQ, guaAB, pyrE, purP, purT, ACV24281.1, purF, purM, carA, pyrD, hpt, pyrB, ACV24583.1, surE, purA, purC, purS, purD, pyrK, pyrC, ACV25122.1, purO, ACV25274.1, guaB, guaAA -> Ribonucleoside monophosphate biosynthetic process
purL, purE, purQ, guaAB, purT, ACV24281.1, purF, purM, ACV24583.1, surE, purA, purC, purS, purD, ACV25122.1, guaB, guaAA -> Purine biosynthesis
purE, purF, purM, purC, purD -> Purine nucleobase biosynthetic process, and PurE domain
guaAB, ACV24281.1, ACV24583.1, surE, purA, guaB, guaAA -> GMP biosynthesis, and AMP biosynthetic process
ACV23847.1, ACV23848.1, pyrI, pyrF, pyrE, carA, pyrD, pyrB, pyrK, pyrC, ACV25274.1 -> De novo UMP biosynthetic process
ACV23847.1, ACV23848.1, pyrI, carA, pyrB, ACV25274.1 -> Carbamoyl-phosphate synthase (glutamine-hydrolyzing) activity, and Aspartate/ornithine carbamoyltransferase
pyrF, pyrE, pyrD, pyrK, pyrC -> De novo UMP biosynthetic process
rps6e, rpl31e, eif6, proS, rpl37e, rpl44e, rps17e, rps9, rpl13, rpl18e, ACV24312.1, rps11, rps4, rps13, rpl21e, rps19e, rpl15, rpl30, rps5, rpl18, rpl19e, rpl32e, rpl6, rps8, rps14, rpl5, rps4e, rpl24, rpl14, rps17, rpl29, rps3, rpl22, rpl1, rpl10, rpl12, rps19p, rpl2, rpl23, rpl10e, rps24e, rpl14e, eif1a, rpl40e, rpl24e, rps28e, rps15, rpl30e, fusA, ACV25184.1, rpl37ae, rpl18a, rpl15e, rps3ae, rpl11 -> Ribosome
nadK, thiC, ACV24269.1, ribH, ribB, ACV24450.1, nadE, ACV24537.1, ACV24605.1, nadA -> Pyridine nucleotide biosynthetic process, and Riboflavin biosynthesis
thiC, ACV24269.1, ribH, ribB, ACV24450.1 -> Riboflavin biosynthesis, and Thiamine metabolism
nadK, nadE, ACV24537.1, ACV24605.1, nadA -> Pyridine nucleotide biosynthetic process
ACV23938.1, ACV23957.1, ACV23981.1, ACV24050.1, ACV24071.1, pgk, ACV24148.1, ACV24180.1, aroB, sucD, ACV24224.1, eno, sucC, ACV24306.1, ACV24322.1, fbp, ACV24397.1, ACV24398.1, ACV24438.1, ACV24439.1, ACV24440.1, ACV24441.1, pdxS, ACV24455.1, ACV24477.1, pdxT, ACV24600.1, ACV24601.1, ACV24606.1, gap, tal, ACV24699.1, ACV24700.1, ACV24701.1, ACV24702.1, ACV24703.1, ACV24704.1, aroA-2, ACV25047.1, ACV25181.1, apgM, pgi, pfkC, rpiA, tpiA -> Glycolysis / Gluconeogenesis, and Carbon fixation pathways in prokaryotes
ACV23957.1, ACV24071.1, pgk, ACV24180.1, aroB, eno, ACV24306.1, fbp, ACV24438.1, ACV24439.1, ACV24440.1, ACV24441.1, pdxS, ACV24455.1, ACV24477.1, pdxT, ACV24606.1, gap, tal, aroA-2, apgM, pgi, pfkC, rpiA, tpiA -> Glycolysis / Gluconeogenesis, and Pentose-phosphate shunt
ACV23957.1, ACV24071.1, pgk, ACV24180.1, aroB, eno, ACV24306.1, fbp, ACV24455.1, ACV24477.1, ACV24606.1, gap, tal, aroA-2, apgM, pgi, pfkC, tpiA -> Glycolysis / Gluconeogenesis, and Cell surface
rps6e, rpl31e, rpl44e, rps17e, rps9, rpl13, rpl18e, ACV24312.1, rps11, rps4, rps13, rpl21e, rps19e, rpl15, rpl30, rps5, rpl18, rpl19e, rpl32e, rpl6, rps8, rps14, rpl5, rps4e, rpl24, rpl14, rps17, rpl29, rps3, rpl22, rpl1, rpl10, rpl12, rps19p, rpl2, rpl23, rpl10e, rps24e, rpl14e, eif1a, rpl40e, rpl24e, rps28e, rps15, rpl30e, fusA, rpl15e, rps3ae, rpl11 -> Ribosome
ACV24071.1, pgk, ACV24180.1, eno, ACV24306.1, fbp, ACV24606.1, gap, tal, pgi, pfkC, tpiA -> Glycolytic process, and Gluconeogenesis
ACV24071.1, fbp, tal, pgi, pfkC -> Gluconeogenesis, and Pentose-phosphate shunt
rps6e, rpl31e, rpl44e, rps17e, rps9, rpl18e, rps4, rps13, rpl21e, rps19e, rpl19e, rpl32e, rpl6, rps8, rps14, rpl5, rps4e, rpl24, rps17, rpl29, rps3, rpl1, rpl10, rps19p, rpl23, rps24e, rpl14e, rpl40e, rpl24e, rps28e, rps15, rpl30e, rpl15e, rps3ae -> Ribosome
rpl31e, rpl44e, rps17e, rps9, rpl18e, rpl21e, rpl19e, rpl32e, rpl6, rps8, rpl5, rpl24, rps17, rpl29, rpl1, rpl10, rpl23, rpl14e, rpl24e, rpl30e, rpl15e -> Cytosolic large ribosomal subunit, and Cytosolic small ribosomal subunit
ACV24438.1, ACV24439.1, ACV24440.1, pdxS, pdxT, rpiA -> Amine-lyase activity, and Transketolase activity
rps9, rpl19e, rpl32e, rpl6, rps8, rpl5, rpl24, rps17, rpl29, rpl1, rpl10, rpl23, rpl14e, rpl30e -> Cytosolic large ribosomal subunit, and Maturation of SSU-rRNA from tricistronic rRNA transcript (SSU-rRNA, 5.8S rRNA, LSU-rRNA)
ACV23938.1, ACV23981.1, ACV24050.1, ACV24148.1, sucD, ACV24224.1, sucC, ACV24322.1, ACV24397.1, ACV24398.1, ACV24600.1, ACV24601.1, ACV24699.1, ACV24700.1, ACV24701.1, ACV24702.1, ACV24703.1, ACV24704.1, ACV25047.1, ACV25181.1 -> Carbon fixation pathways in prokaryotes
ACV23981.1, ACV24148.1, ACV24322.1, ACV24397.1, ACV24398.1, ACV24600.1, ACV24601.1, ACV24699.1, ACV24700.1, ACV24701.1, ACV24702.1, ACV24703.1, ACV24704.1, ACV25181.1 -> Carbon fixation pathways in prokaryotes
rpl32e, rpl6, rpl29, rpl1, rpl10, rpl23, rpl14e, rpl30e -> Cytosolic large ribosomal subunit
ACV24699.1, ACV24700.1, ACV24701.1, ACV24702.1, ACV24703.1, ACV24704.1 -> Nitrotoluene degradation
ACV23938.1, ACV24050.1, sucD, ACV24224.1, sucC, ACV25047.1 -> CoA-ligase, and L(+)-tartrate dehydratase activity
alaS, ACV24663.1, htpX, ACV24954.1, ACV24956.1, ACV24957.1 -> Mixed, incl. Microbody, and Metalloprotease
ACV24294.1, ACV24324.1, ACV24332.1, ACV24333.1, ACV24334.1, ACV24335.1, ACV24336.1, ACV24337.1, ACV24338.1, ACV24339.1, ACV24340.1, ACV24341.1, ACV24342.1, ACV24343.1, ACV24344.1, ACV24345.1, ACV24346.1, ACV24347.1, ACV24348.1, ACV24349.1, ACV24350.1, ACV24351.1, ACV24352.1, ACV24353.1, gmhA, ACV24355.1, glmM, ACV24598.1, ACV24997.1, dacZ, ACV25132.1, ACV25308.1, ACV25314.1, ACV25315.1, ACV25316.1, ACV25317.1, ACV25318.1 -> Mixed, incl. Carbohydrate metabolic process, and Glycosyl transferase, family 9
ACV24324.1, ACV24332.1, ACV24333.1, ACV24334.1, ACV24335.1, ACV24336.1, ACV24337.1, ACV24338.1, ACV24339.1, ACV24340.1, ACV24341.1, ACV24342.1, ACV24343.1, ACV24344.1, ACV24345.1, ACV24346.1, ACV24347.1, ACV24348.1, ACV24349.1, ACV24350.1, ACV24351.1, ACV24352.1, ACV24353.1, gmhA -> Mixed, incl. Glycosyl transferase, family 9, and S-layer organization
ACV24332.1, ACV24333.1, ACV24334.1, ACV24335.1, ACV24336.1, ACV24337.1, ACV24338.1, ACV24339.1, ACV24340.1, ACV24341.1, ACV24342.1, ACV24343.1, ACV24344.1, ACV24345.1 -> Mixed, incl. Glycosyl transferase, family 9, and Methyltransferase domain
ACV24334.1, ACV24335.1, ACV24338.1, ACV24339.1, ACV24340.1 -> Glycosyl transferase, family 9
